Organism: Oryza alta
Source: MapMan bin assignment (PLAZA 5.0)

Genes assigned to this bin (2):
- GWHGAZTO043853
- GWHGAZTO091421

MapMan bin: Protein modification > glycosylation > N-linked glycosylation > dolichol-phosphate-linked oligosaccharide precursor assembly > flippase (RFT1)
Identifier: 18.1.1.4.12
Parent bin: Protein modification > glycosylation > N-linked glycosylation > dolichol-phosphate-linked oligosaccharide precursor assembly
